Pathway: Biosynthesis of unsaturated fatty acids - Oceaniferula spumae
KEGG pathway osu01040
Organism: Oceaniferula spumae (Prokaryotes > Bacteria > Verrucomicrobiota > Oceaniferula)
Projected from a reference pathway through KEGG orthologs, so not all of it need apply to this organism.
Class: Metabolism > Lipid metabolism

[Reactions]
* Palmitoyl-CoA => Hexadecanoic acid. Palmitoyl-CoA + H2O <=> CoA + Hexadecanoic acid (R01274, EC 3.1.2.2, 3.1.2.-). Catalysed by acyl-CoA thioesterase I: NT6N_29480.
* Stearoyl-CoA => Oleoyl-CoA. Stearoyl-CoA + 2 Ferrocytochrome b5 + Oxygen + 2 H+ <=> Oleoyl-CoA + 2 Ferricytochrome b5 + 2 H2O (R02222, EC 1.14.19.1). Catalysed by stearoyl-CoA desaturase (Delta-9 desaturase): olE1 (NT6N_22300).
* Palmitoyl-CoA => Palmitoleoyl-CoA. Palmitoyl-CoA + 2 Ferrocytochrome b5 + Oxygen + 2 H+ <=> Palmitoleoyl-CoA + 2 Ferricytochrome b5 + 2 H2O (R12173, EC 1.14.19.1). Catalysed by stearoyl-CoA desaturase (Delta-9 desaturase): olE1.
